Organism: Paenibacillus terrae. Proteins placed by automatic annotation (unreviewed entries).

Sub-pathway: L-valine from pyruvate
Step 1 of 4: acetolactate synthase (EC 2.2.1.6). Genes: QD47_13710 (A0A0D7X0S5), QD47_13705 (A0A0D7X0W1)
  2 pyruvate + H(+) = (2S)-2-acetolactate + CO2 [RHEA:25249]
Step 2 of 4: ketol-acid reductoisomerase (NADP(+)) (EC 1.1.1.86); ketol-acid reductoisomerase [NAD(P)(+)] (EC 1.1.1.383). Genes: ilvC (QD47_13700, A0A0D7X1B8)
  (2R)-2,3-dihydroxy-3-methylbutanoate + NADP(+) = (2S)-2-acetolactate + NADPH + H(+) [RHEA:22068]
  (2R,3R)-2,3-dihydroxy-3-methylpentanoate + NADP(+) = (S)-2-ethyl-2-hydroxy-3-oxobutanoate + NADPH + H(+) [RHEA:13493]
Step 3 of 4: dihydroxy-acid dehydratase (EC 4.2.1.9). Genes: ilvD (QD47_22190, A0A0D7WXT3)
  (2R,3R)-2,3-dihydroxy-3-methylpentanoate = (S)-3-methyl-2-oxopentanoate + H2O [RHEA:27694]
  (2R)-2,3-dihydroxy-3-methylbutanoate = 3-methyl-2-oxobutanoate + H2O [RHEA:24809]
Step 4 of 4: branched-chain-amino-acid transaminase (EC 2.6.1.42). Genes: ilvE (QD47_08280, A0A0D7X7Z0)
  L-valine + 2-oxoglutarate = 3-methyl-2-oxobutanoate + L-glutamate [RHEA:24813]
  L-leucine + 2-oxoglutarate = 4-methyl-2-oxopentanoate + L-glutamate [RHEA:18321]
  L-isoleucine + 2-oxoglutarate = (S)-3-methyl-2-oxopentanoate + L-glutamate [RHEA:24801]

Pathway: L-valine biosynthesis (amino-acid biosynthesis) in Paenibacillus terrae.
